Lipoprotein biosynthesis (N-acyl transfer) in Cognatundibacterium oligocarboniphilum

Class: Protein modification. Proteins placed by automatic annotation (unreviewed entries).

Member: apolipoprotein N-acyltransferase (EC 2.3.1.269). Genes: lnt (HV832_11315, A0A850QH11)
  N-terminal S-1,2-diacyl-sn-glyceryl-L-cysteinyl-[lipoprotein] + a glycerophospholipid = N-acyl-S-1,2-diacyl-sn-glyceryl-L-cysteinyl-[lipoprotein] + a 2-acyl-sn-glycero-3-phospholipid + H(+) [RHEA:48228]
